Glycerolipid metabolism - Campylobacter pinnipediorum
KEGG pathway cpin00561
Organism: Campylobacter pinnipediorum (Prokaryotes > Bacteria > Campylobacterota > Campylobacter)
Projected from a reference pathway through KEGG orthologs, so not all of it need apply to this organism.
Class: Metabolism > Lipid metabolism

## Reactions
  1-Acyl-sn-glycerol 3-phosphate => Phosphatidate. Phosphatidate + CoA <=> 1-Acyl-sn-glycerol 3-phosphate + Acyl-CoA (R02241, EC 2.3.1.51). Catalysed by 1-acyl-sn-glycerol-3-phosphate acyltransferase: plsC (CPIN18020_0824).
  Acyl phosphate + sn-Glycerol 3-phosphate => 1-Acyl-sn-glycerol 3-phosphate. Acyl phosphate + sn-Glycerol 3-phosphate <=> 1-Acyl-sn-glycerol 3-phosphate + Orthophosphate (R12241, EC 2.3.1.275). Catalysed by acyl phosphate:glycerol-3-phosphate acyltransferase: plsY (CPIN18020_0618).
  1,2-Diacyl-sn-glycerol => Phosphatidate. ATP + 1,2-Diacyl-sn-glycerol <=> ADP + Phosphatidate (R02240, EC 2.7.1.107). Catalysed by diacylglycerol kinase (ATP): dgkA (CPIN18020_0190).
  Acyl-[acyl-carrier protein] => Acyl phosphate. Acyl-[acyl-carrier protein] + Orthophosphate <=> Acyl phosphate + Acyl-carrier protein (R12240, EC 2.3.1.274). Catalysed by phosphate acyltransferase: plsX (CPIN18020_0405).
